L-threonine biosynthesis in Candidatus Phaeomarinibacter ectocarpi

Class: Amino-acid biosynthesis. Proteins placed by automatic annotation (unreviewed entries).

Sub-pathway: L-threonine from L-aspartate
Step 1 of 5: aspartate kinase (EC 2.7.2.4). Genes: BN1012_Phect917 (X5MMC5)
  L-aspartate + ATP = 4-phospho-L-aspartate + ADP [RHEA:23776]
Step 2 of 5: aspartate-semialdehyde dehydrogenase (EC 1.2.1.11). Genes: asd (BN1012_Phect1288, X5MCS7)
  L-aspartate 4-semialdehyde + phosphate + NADP(+) = 4-phospho-L-aspartate + NADPH + H(+) [RHEA:24284]
Step 4 of 5: homoserine kinase (EC 2.7.1.39). Genes: thrB (BN1012_Phect2229, X5MDS3)
  L-homoserine + ATP = O-phospho-L-homoserine + ADP + H(+) [RHEA:13985]
Step 5 of 5: threonine synthase (EC 4.2.3.1). Genes: BN1012_Phect2220 (X5M9U6)
  O-phospho-L-homoserine + H2O = L-threonine + phosphate [RHEA:10840]

Not placed at a step:
Other members. Genes: BN1012_Phect3091 (X5MB69)
